L-serine biosynthesis in Pseudoalteromonas translucida TAC125

Class: Amino-acid biosynthesis. Proteins placed by automatic annotation (unreviewed entries).

Sub-pathway: L-serine from 3-phospho-D-glycerate
Step 1 of 3: phosphoglycerate dehydrogenase (EC 1.1.1.95); 2-oxoglutarate reductase (EC 1.1.1.399). Genes: serA (PSHAa0666, Q3IDN6)
  (2R)-3-phosphoglycerate + NAD(+) = 3-phosphooxypyruvate + NADH + H(+) [RHEA:12641]
  (R)-2-hydroxyglutarate + NAD(+) = 2-oxoglutarate + NADH + H(+) [RHEA:49612]
Step 3 of 3: phosphoserine phosphatase (EC 3.1.3.3). Genes: serB (PSHAa0661, Q3IDP1)
  O-phospho-D-serine + H2O = D-serine + phosphate [RHEA:24873]
  O-phospho-L-serine + H2O = L-serine + phosphate [RHEA:21208]
